Target: CHERP
Organism: Homo sapiens
Evidence: text mining, prediction, high-throughput screens or automatic expansion of pathway diagrams; not curated as such by hand
Identifier: Q8IWX8
Protein name: Calcium homeostasis endoplasmic reticulum protein

Text-mined or predicted regulation:
- Transcription factors without a cited paper, each regulates transcription of CHERP: CTCF, EGR1, TFAP2C [PAZAR, DoRothEA confidence D]; ELK1 [ARACNe-GTEx, HOCOMOCO, ReMap, DoRothEA confidence B]; ELK4 [ENCODE-proximal]; EP300 [ENCODE-distal]; ETS1 [HOCOMOCO, PAZAR, DoRothEA confidence C]; MBD2, MYNN, SMAD5, SREBF2 [ReMap, DoRothEA confidence D]